A KEGG organism pathway
Organism: Pyrococcus sp. ST04 (Prokaryotes > Archaea > Methanobacteriota > Pyrococcus)
Projected from a reference pathway through KEGG orthologs, so not all of it need apply to this organism.

Reaction sequence 1 (genes listed for only part of it)
Step 1: Sulfate <=> Adenylyl sulfate. ATP + Sulfate <=> Diphosphate + Adenylyl sulfate (R00529, EC 2.7.7.4). Catalysed by sulfate adenylyltransferase: Py04_0470.
Step 2: Adenylyl sulfate => 3'-Phosphoadenylyl sulfate. ATP + Adenylyl sulfate <=> ADP + 3'-Phosphoadenylyl sulfate (R00509, EC 2.7.1.25). Catalysed by adenylylsulfate kinase: Py04_0466, Py04_0494.
Step 3: 3'-Phosphoadenylyl sulfate => Sulfite. Thioredoxin + 3'-Phosphoadenylyl sulfate <=> Thioredoxin disulfide + Sulfite + Adenosine 3',5'-bisphosphate (R02021, EC 1.8.4.8). Catalysed by phosphoadenosine phosphosulfate reductase: Py04_0187.
Step 4: Sulfite <=> Hydrogen sulfide. Reaction R00858 or R00859. No gene is listed for this step.

Further reactions
* O-Succinyl-L-homoserine + Hydrogen sulfide => Succinate + L-Homocysteine. O-Succinyl-L-homoserine + Hydrogen sulfide <=> L-Homocysteine + Succinate (R01288, EC 2.5.1.48). Catalysed by cystathionine gamma-synthase: Py04_0899.
* Polysulfide => Polysulfide + Hydrogen sulfide. Hydrogen + Polysulfide(n) <=> Hydrogen sulfide + Polysulfide(n-1) (R10390, EC 1.12.98.4). Catalysed by sulfhydrogenase subunit alpha: Py04_0893, Py04_1129; sulfhydrogenase subunit delta: Py04_0892, Py04_1130; sulfhydrogenase subunit gamma (sulfur reductase): Py04_1131, Py04_0891; sulfhydrogenase subunit beta (sulfur reductase): Py04_1132, Py04_0890.

This pathway is Sulfur metabolism - Pyrococcus sp. ST04.
KEGG pathway pys00920
Class: Metabolism > Energy metabolism

Modules complete in this genome
* Sulfur reduction, sulfur => sulfide (M00986)
